Organism: Pedosphaera parvula Ellin514. Proteins placed by automatic annotation (unreviewed entries).

Other members. Genes: Cflav_PD4913 (B9XCT2), Cflav_PD4173 (B9XEZ7)

Pathway: UDP-alpha-D-xylose biosynthesis (nucleotide-sugar biosynthesis) in Pedosphaera parvula Ellin514.
